Organism: Solanum tuberosum
Source: MapMan bin assignment (Mercator4 v7, UniTato)

Genes assigned to this bin (1):
- Soltu.DM.11G000890

MapMan bin: 24 > 2 > 21 > 2
Identifier: 24.2.21.2
Parent bin: 24 > 2 > 21
